Cell wall organisation > cellulose > cellulose synthase complex (CSC) > CSC components
Lotus japonicus, MapMan bin assignment (MapMan store resource 543)

Identifier: 21.1.1.1
Parent bin: Cell wall organisation > cellulose > cellulose synthase complex (CSC)
Child terms with annotated genes: Cell wall organisation > cellulose > cellulose synthase complex (CSC) > CSC components > cellulose synthase (CesA) (13); Cell wall organisation > cellulose > cellulose synthase complex (CSC) > CSC components > class-A endo-1,4-beta-glucanase (KOR) (2)

Cell wall organisation > cellulose > cellulose synthase complex (CSC) > CSC components > cellulose synthase (CesA) (13):
lotjagi6g1v0201500, lotjagi4g1v0379000, lotjagi3g1v0099900, lotjagi3g1v0061000, lotjagi4g1v0406300, lotjagi3g1v0122500, lotjagi6g1v0244300, lotjagi5g1v0289500, lotjagi6g1v0320400, lotjagi1g1v0314700, lotjagi6g1v0201600, lotjagi1g1v0385400, lotjagi5g1v0154200

Cell wall organisation > cellulose > cellulose synthase complex (CSC) > CSC components > class-A endo-1,4-beta-glucanase (KOR) (2):
- lotjagi6g1v0277700
- lotjagi6g1v0026200
